Pathway: Phosphotransferase system (PTS) - Lysinibacillus agricola
KEGG pathway lagr02060
Organism: Lysinibacillus agricola (Prokaryotes > Bacteria > Bacilli > Lysinibacillus)
The steps and any description are KEGG's general ones. This genome's genes are matched to them by orthology.
Class: Environmental Information Processing > Membrane transport

## Interactions and regulation (reference wiring, genes placed by orthology)
Key: -> activation, -| inhibition, => induced expression, =| repressed expression, --- binding, -+- dissociation, ..> indirect effect, -/- lost interaction, ... state change.
ptsP -> FJQ98_14755 [ptsH]/FJQ98_20065 [ptsH] (phosphorylation)
FJQ98_14755 [ptsH]/FJQ98_20065 [ptsH] -> the complex of FJQ98_20040 [celB] + FJQ98_20050 [celA] + FJQ98_20045 [celC]; the complex of FJQ98_14790 [agaV] + FJQ98_14780 [agaW]; the complex of FJQ98_10050 [ulaA] + FJQ98_10040 [ulaC] + FJQ98_10045 [ulaB]; FJQ98_14775 [gfrD] (phosphorylation)
FJQ98_14775 [gfrD] is linked to Fructoselysine 6-phosphate/Glucoselysine-6-phosphate (relation type not given)
The complex of FJQ98_14790 [agaV] + FJQ98_14780 [agaW] is linked to N-Acetyl-D-galactosamine 6-phosphate (relation type not given)
The complex of FJQ98_10050 [ulaA] + FJQ98_10040 [ulaC] + FJQ98_10045 [ulaB] is linked to L-Ascorbate 6-phosphate (relation type not given)
The complex of FJQ98_20040 [celB] + FJQ98_20050 [celA] + FJQ98_20045 [celC] is linked to N,N'-Diacetylchitobiose 6'-phosphate/6-Phospho-beta-D-glucosyl-(1,4)-D-glucose (relation type not given)
Fructoselysine/Glucoselysine is linked to FJQ98_14775 [gfrD] (relation type not given)
N-Acetyl-D-galactosamine is linked to the complex of FJQ98_14790 [agaV] + FJQ98_14780 [agaW] (relation type not given)
Ascorbate is linked to the complex of FJQ98_10050 [ulaA] + FJQ98_10040 [ulaC] + FJQ98_10045 [ulaB] (relation type not given)
Cellobiose/Chitobiose is linked to the complex of FJQ98_20040 [celB] + FJQ98_20050 [celA] + FJQ98_20045 [celC] (relation type not given)

## Genes
ptsP (FJQ98_14750): phosphoenolpyruvate--protein phosphotransferase [K08483; EC 2.7.3.9]
ptsP (FJQ98_20060): phosphoenolpyruvate--protein phosphotransferase [K08483; EC 2.7.3.9]
FJQ98_14755: phosphocarrier protein HPr [K02784]
FJQ98_20065: HPr family phosphocarrier protein [K02784]
FJQ98_20045: PTS lactose/cellobiose transporter subunit IIA [K02759; EC 2.7.1.196, 2.7.1.205]
FJQ98_20050: PTS sugar transporter subunit IIB [K02760; EC 2.7.1.196, 2.7.1.205]
FJQ98_20040: PTS sugar transporter subunit IIC [K02761]
FJQ98_14775: PTS system mannose/fructose/sorbose family transporter subunit IID [K19509]
FJQ98_14790: PTS sugar transporter subunit IIB [K02745; EC 2.7.1.-]
FJQ98_14780: PTS sugar transporter subunit IIC [K02746]
FJQ98_10040: PTS sugar transporter subunit IIA [K02821; EC 2.7.1.194]
FJQ98_10045: PTS sugar transporter subunit IIB [K02822; EC 2.7.1.194]
FJQ98_10050: PTS ascorbate transporter subunit IIC [K03475]
